One subsystem of iCEL1273 (Mouse-GEM), a genome-scale metabolic model of Caenorhabditis elegans: 11 reactions and 52 genes.

1. ATP:D-glucosamine 6-phosphotransferase
   ATP + D-Glucosamine => ADP + H+ + D-Glucosamine 6-phosphate  (cytosol)
   Genes: hxk-1 or hxk-2 or hxk-3
   Note: GENE_LIST: F14B4.2; H25P06.1; Y77E11A.1
Equation: [c] : atp + gam = adp + gam6p + h

2. D-glucosamine-6-phosphate aminohydrolase (ketol isomerizing)
   H2O + D-Glucosamine 6-phosphate => D-Fructose 6-phosphate + Ammonium  (cytosol)
   Genes: T03F6.3
   Note: GENE_LIST: T03F6.3
Equation: [c] : gam6p + h2o = f6p + nh4

3. acetyl-CoA:D-glucosamine-6-phosphate N-acetyltransferase
   Acetyl-CoA + D-Glucosamine 6-phosphate => H+ + CoA + N-Acetyl-D-glucosamine 6-phosphate  (cytosol)
   Genes: gna-1 or gna-2
   Note: GENE_LIST: gna-2; gna-1
Equation: [c] : accoa + gam6p = acgam6p + coa + h

4. N-Acetyl-D-glucosamine-6-phosphate amidohydrolase
   H2O + N-Acetyl-D-glucosamine 6-phosphate => Acetate + D-Glucosamine 6-phosphate  (cytosol)
   Genes: F59B2.3
   Note: GENE_LIST: F59B2.3
Equation: [c] : acgam6p + h2o = ac + gam6p

5. N-Acetyl-D-glucosamine 1-phosphate 1,6-phosphomutase
   N-Acetyl-D-glucosamine 6-phosphate <=> N-Acetyl-D-glucosamine 1-phosphate  (cytosol)
   Genes: pgm-3
   Note: GENE_LIST: F21D5.1
Equation: [c] : acgam6p = acgam1p

6. UTP:N-acetyl-alpha-D-glucosamine-1-phosphate uridylyltransferase
   H+ + UTP + N-Acetyl-D-glucosamine 1-phosphate <=> Diphosphate + UDP-N-acetyl-D-glucosamine  (cytosol)
   Genes: C36A4.4 or K06B9.2
   Note: GENE_LIST: K06B9.2; C36A4.4
Equation: [c] : acgam1p + h + utp = ppi + uacgam

7. UDP-N-acetyl-D-glucosamine:chitin 4-beta-N-acetylglucosaminyl-transferase
   UDP-N-acetyl-D-glucosamine => H+ + UDP + Chitin (monomer)  (cytosol)
   Genes: chs-1 or chs-2
   Note: GENE_LIST: chs-2; chs-1
Equation: [c] : uacgam = chitin + h + udp

8. [1,4-(N-Acetyl-beta-D-glucosaminyl)]n glycanohydrolase
   H2O + Chitin (monomer) => N-Acetyl-D-glucosamine  (cytosol)
   Genes: cht-5 or C45E5.3 or R09D1.14 or R10D12.15 or cht-6 or T19H5.6 or T26F2.1 or chil-1 or chil-11 or chil-12 or chil-13 or chil-15 or chil-16 or chil-17 or chil-18 or chil-19 or chil-2 or chil-20 or chil-21 or chil-22 or chil-23 or chil-24 or chil-25 or chil-27 or chil-28 or chil-3 or chil-4 or chil-5 or chil-6 or chil-7 or chil-8 or chil-9 or cht-1 or cht-2 or cht-4 or lmd-4 or lmd-5
   Note: GENE_LIST: C08B6.4; T26F2.1; chil-28; chil-27; chil-24; chil-25; chil-22; chil-23; chil-20; chil-21; chil-7; chil-6; chil-5; chil-4; chil-3; chil-2; chil-1; chil-9; chil-8; C45E5.3; T19H5.6; R10D12.15; chil-17; chil-16; chil-15; T05H4.7; chil-13; chil-12; chil-11; R09D1.14; chil-19; chil-18; lmd-5; lmd-4; cht-4; cht-1; cht-2
Equation: [c] : chitin + h2o = acgam

9. ATP:N-acetyl-D-glucosamine 6-phosphotransferase
   ATP + N-Acetyl-D-glucosamine => ADP + H+ + N-Acetyl-D-glucosamine 6-phosphate  (cytosol)
   Genes: W06B4.2
   Note: GENE_LIST: W06B4.2
Equation: [c] : acgam + atp = acgam6p + adp + h

10. UDP-glucose 4,6-hydro-lyase (UDP-4-dehydro-6-deoxy-D-glucose-forming)
   UDPglucose => H2O + UDP-4-keto-6-deoxy-D-glucose  (cytosol)
   Genes: rml-4
   Note: GENE_LIST: C01F1.3
Equation: [c] : udpg = udp4k6dg + h2o

11. UDP-D-xylose demand
   UDP-4-keto-6-deoxy-D-glucose =>  (cytosol)
   Genes: NA
   Note: GENE_LIST:
Equation: udp4k6dg[c] =

Genes: T03F6.3, hxk-1, hxk-2, hxk-3, gna-1, gna-2, F59B2.3, W06B4.2, rml-4, chs-1, chs-2, C36A4.4, K06B9.2, pgm-3, cht-5, C45E5.3, R09D1.14, R10D12.15, cht-6, T19H5.6, T26F2.1, chil-1, chil-11, chil-12, chil-13, chil-15, chil-16, chil-17, chil-18, chil-19, chil-2, chil-20, chil-21, chil-22, chil-23, chil-24, chil-25, chil-27, chil-28, chil-3, chil-4, chil-5, chil-6, chil-7, chil-8, chil-9, cht-1, cht-2, cht-4, lmd-4, lmd-5, NA

Subsystem: Amino sugar and nucleotide sugar metabolism